Organism: Ramlibacter henchirensis. Proteins placed by automatic annotation (unreviewed entries).

Sub-pathway: L-threonine from L-aspartate
Step 1 of 5: aspartate kinase (EC 2.7.2.4). Genes: EZ313_18145 (A0A4Z0BQ73)
  L-aspartate + ATP = 4-phospho-L-aspartate + ADP [RHEA:23776]
Step 2 of 5: aspartate-semialdehyde dehydrogenase (EC 1.2.1.11). Genes: asd (EZ313_14260, A0A4Z0BT03)
  L-aspartate 4-semialdehyde + phosphate + NADP(+) = 4-phospho-L-aspartate + NADPH + H(+) [RHEA:24284]
Step 4 of 5: homoserine kinase (EC 2.7.1.39). Genes: thrB (EZ313_06315, A0A4Z0C831)
  L-homoserine + ATP = O-phospho-L-homoserine + ADP + H(+) [RHEA:13985]

Not placed at a step:
Other members. Genes: EZ313_18800 (A0A4Z0BQ38)

Pathway: L-threonine biosynthesis (amino-acid biosynthesis) in Ramlibacter henchirensis.
